L-tryptophan biosynthesis in Chlorella ohadii
Subsystem of Chlorella Ohadii GEM (fayazsoleymani/c_ohadii_GEM), a genome-scale metabolic model of Chlorella ohadii. It holds 7 reactions and 5 genes.
The model file names no subsystems; reactions are grouped by the subsystem or pathway that their identifiers have in BiGG, VMH, KEGG or MetaCyc, so a group may be only a fragment of its pathway.

- chorismate + L-glutamine => anthranilate + H+ + pyruvate + L-glutamate in the cytoplasm. anthranilate synthase, encoded by KAI7841008.1.
- anthranilate + 5-phospho-alpha-D-ribose 1-diphosphate => N-(5-phosphoribosyl)-anthranilate + diphosphate in the cytoplasm. anthranilate phosphoribosyl transferase;anthranilate phosphoribosyltransferase (EC 2.4.2.18), encoded by KAI7841008.1.
- N-(5-phosphoribosyl)-anthranilate [chloroplast] + 2.37054e-05 prot_KAI7842955.1 [0] => 1-(2-carboxyphenylamino)-1-deoxy-D-ribulose 5-phosphate [chloroplast]. phosphoribosylanthranilate isomerase (EC 5.3.1.24), encoded by KAI7837861.1.
- 1-(2-carboxyphenylamino)-1-deoxy-D-ribulose 5-phosphate [chloroplast] + H+ [chloroplast] + 9.32256e-05 prot_KAI7844367.1 [0] => (1S,2R)-1-C-(indol-3-yl)glycerol 3-phosphate [chloroplast] + H2O [chloroplast] + CO2 [chloroplast]. indole-3-glycerol phosphate synthase (EC 4.1.1.48), encoded by KAI7837861.1.
- L-serine [mitochondrion] + indole [mitochondrion] => pmet_RXN0-2382 [0]. tryptophan synthase;tryptophan synthase beta subunit dimer (EC 4.2.1.122), encoded by KAI7841206.1 or KAI7836043.1.
- H+ + anthranilate + pyruvate + L-glutamate => chorismate + L-glutamine in the chloroplast. anthranilate synthase_chloroplast, encoded by KAI7843038.1.
- chorismate [cytoplasm] + L-glutamine [cytoplasm] => pmet_ANTHRANSYN-RXN [0]. anthranilate synthase (EC 4.1.3.27), encoded by KAI7841008.1 and KAI7843038.1. Closed in the default model.